MapMan bin: Secondary metabolism > phenolics > p-coumaroyl-CoA biosynthesis > phenylalanine ammonia lyase activity > substrate adaptor of regulatory SCF ubiquitin ligase (SAGL1)
Species: Trochodendron aralioides
Database: MapMan bin assignment (PLAZA 5.0)
Identifier: 9.2.1.1.3
Parent bin: Secondary metabolism > phenolics > p-coumaroyl-CoA biosynthesis > phenylalanine ammonia lyase activity

Genes assigned to this bin (3):
- TAR633G2009
- TAR626G1029
- TAR090G0004
